MapMan bin: RNA processing > pre-RNA splicing > U2-type-intron-specific major spliceosome > U4/U6 U5 small nuclear ribonucleoprotein particle (snRNP) > protein factor (snRNP27)
Species: Glycine max
Database: MapMan bin assignment (MapMan store resource 533)
Identifier: 16.1.1.5.1
Parent bin: RNA processing > pre-RNA splicing > U2-type-intron-specific major spliceosome > U4/U6 U5 small nuclear ribonucleoprotein particle (snRNP)

Genes assigned to this bin (2):
- LOC100791549 (U4/U6.U5 small nuclear ribonucleoprotein 27 kDa protein)
- LOC100804021 (U4/U6.U5 small nuclear ribonucleoprotein 27 kDa protein)
